EMBL GEMs Desulfotomaculum ferrireducens GSS09: Amino acids and related molecules
Organism: Desulfotomaculum ferrireducens GSS09
8 reactions and 7 genes.
The model file names no subsystems; reactions are grouped by the subsystem or pathway that their identifiers have in BiGG, VMH, KEGG or MetaCyc, so a group may be only a fragment of its pathway.

- D-erythro-1-(Imidazol-4-yl)glycerol 3-phosphate + H+ -> H2O + 3-(Imidazol-4-yl)-2-oxopropyl phosphate in the cytosol. Imidazoleglycerol phosphate dehydratase (EC 4.2.1.19), encoded by WP_077714820.1.
- L-Glutamate + 3-(Imidazol-4-yl)-2-oxopropyl phosphate -> 2-Oxoglutarate + H+ + L-Histidinol phosphate in the cytosol. Histidinol phosphate transaminase (EC 2.6.1.9), encoded by WP_077714821.1.
- N2-Acetyl-L-ornithine + L-Glutamate <-> N-Acetyl-L-glutamate + L Ornithine in the cytosol. Ornithine transacetylase (EC 2.3.1.35), encoded by WP_077712969.1.
- Carbamoyl phosphate + L Ornithine <-> L-Citrulline + H+ + Phosphate in the cytosol. Ornithine carbamoyltransferase (EC 2.1.3.3), encoded by WP_077712973.1.
- H+ + H2O + 1-(5-Phosphoribosyl)-AMP -> 1-(5-Phosphoribosyl)-5-[(5-phosphoribosylamino)methylideneamino]imidazole-4-carboxamide in the cytosol. Phosphoribosyl AMP cyclohydrolase (EC 3.5.4.19), encoded by WP_077714816.1.
- L-Aspartate + 2-keto-4-methylthiobutyrate -> L-Methionine + Oxaloacetate in the cytosol. 2 keto 4 methylthiobutyrate transamination, encoded by WP_077714096.1.
- Hydrogen peroxide + L-Methionine -> H2O + L methionine R oxide in the cytosol. L methionine R oxide  H2O2, encoded by WP_077712677.1.
- Reduced thioredoxin + L methionine R oxide -> H2O + L-Methionine + Oxidized thioredoxin in the cytosol. L methionine R oxide reductase  trdrd, encoded by WP_077712677.1.

Genes: WP_077714821.1, WP_077714820.1, WP_077712677.1, WP_077712973.1, WP_077712969.1, WP_077714816.1, WP_077714096.1